Glycine biosynthesis in Actinomyces gaoshouyii

Class: Amino-acid biosynthesis. Proteins placed by automatic annotation (unreviewed entries).

Sub-pathway: glycine from L-serine
Step 1 of 1: glycine hydroxymethyltransferase (EC 2.1.2.1). Genes: glyA (GCM10011612_07810, A0A8H9LL65)
  (6R)-5,10-methylene-5,6,7,8-tetrahydrofolate + glycine + H2O = (6S)-5,6,7,8-tetrahydrofolate + L-serine [RHEA:15481]
